UMP biosynthesis via salvage pathway in Streptomyces monashensis

Class: Pyrimidine metabolism. Proteins placed by automatic annotation (unreviewed entries).

Sub-pathway: UMP from uracil
Step 1 of 1: uracil phosphoribosyltransferase (EC 2.4.2.9). Genes: upp (BIV23_11360, A0A1S2QIC0)
  UMP + diphosphate = 5-phospho-alpha-D-ribose 1-diphosphate + uracil [RHEA:13017]
